Organism: Carica papaya
Source: PapayaCyc enzyme list, placed on PMN pathways by enzyme name (computationally predicted pathway/genome database)

Steps:
1. formate + CTP + H+ => dCTP + CO2 + H2O (EC 1.1.98.6)
   no enzyme is linked to this step in the database
2. H+ + H2O + dCTP => ammonium + dUTP (EC 3.5.4.13)
   no enzyme is linked to this step in the database
3. formate + UTP + H+ => dUTP + CO2 + H2O (EC 1.1.98.6)
   no enzyme is linked to this step in the database
4. dUTP + H2O => H+ + dUMP + diphosphate (EC 3.6.1.23, 3.6.1.9)
   enzyme: dUTP diphosphatase, encoded by EVM.TU.SUPERCONTIG_36.67
   follows step 2
5. a 5,10-methylenetetrahydrofolate + dUMP => dTMP + a 7,8-dihydrofolate (EC 2.1.1.45)
   enzyme: thymidylate synthase, encoded by EVM.TU.SUPERCONTIG_106.15
6. ATP + dTMP => ADP + dTDP (EC 2.7.4.12, 2.7.4.13, 2.7.4.9)
   enzyme: dTMP kinase, encoded by EVM.TU.SUPERCONTIG_802.1
7. ATP + dTDP => ADP + dTTP (EC 2.7.4.6)
   no enzyme is linked to this step in the database
8. CDP + a reduced NrdH glutaredoxin-like protein => dCDP + an oxidized NrdH glutaredoxin-like protein + H2O (EC 1.17.4.1)
   no enzyme is linked to this step in the database
   follows step 12
9. UDP + a reduced NrdH glutaredoxin-like protein => dUDP + an oxidized NrdH glutaredoxin-like protein + H2O (EC 1.17.4.1)
   no enzyme is linked to this step in the database
10. UDP + a reduced thioredoxin => dUDP + an oxidized thioredoxin + H2O (EC 1.17.4.1)
   enzyme: ribonucleoside-diphosphate reductase, encoded by evm.TU.contig_43776, EVM.TU.SUPERCONTIG_72.46, EVM.TU.SUPERCONTIG_16.35, EVM.TU.SUPERCONTIG_171.12
11. ATP + dUDP => ADP + dUTP (EC 2.7.4.6)
   no enzyme is linked to this step in the database
12. H2O + CTP => H+ + phosphate + CDP (EC 3.6.1.15)
   no enzyme is linked to this step in the database
13. CDP + a reduced thioredoxin => dCDP + an oxidized thioredoxin + H2O (EC 1.17.4.1)
   enzyme: ribonucleoside-diphosphate reductase, encoded by evm.TU.contig_43776, EVM.TU.SUPERCONTIG_72.46, EVM.TU.SUPERCONTIG_16.35, EVM.TU.SUPERCONTIG_171.12
14. ATP + dCDP => ADP + dCTP (EC 2.7.4.6)
   no enzyme is linked to this step in the database

Genes (7): EVM.TU.SUPERCONTIG_36.67, EVM.TU.SUPERCONTIG_106.15, EVM.TU.SUPERCONTIG_802.1, evm.TU.contig_43776, EVM.TU.SUPERCONTIG_72.46, EVM.TU.SUPERCONTIG_16.35, EVM.TU.SUPERCONTIG_171.12

This is the pathway superpathway of pyrimidine deoxyribonucleotides de novo biosynthesis (E. coli)

Identifier: PWY0-166
Pathway class: Pyrimidine Deoxyribonucleotide De Novo Biosynthesis
Sub-pathways: pyrimidine deoxyribonucleotides de novo biosynthesis II; pyrimidine deoxyribonucleotides de novo biosynthesis I
Evidence in the reference record: experimental

Summary (from the reference record of this pathway):
General background: The de novo biosynthesis of pyrimidine deoxyribonucleotides concerns the conversion and interconversion of the pyrimidine ribonucleotides, i.e. UDP and CDP (compare pyrimidine ribonucleotides interconversion) to their various deoxy derivatives. Pyrimidine deoxyribonucleotides are building stones of the DNA and are involved in many other cellular processes considered of vital importance for plant growth and development [PMID 16669783] [PMID 14977572]. About the pathway: Many of the enzymes involved in this pathway have not yet been characterized in Arabidopsis thaliana or in other plants in general. Insofar the pathway as a whole is not fully supported by the scientific literature. Some of the enzymes such as nucleoside-diphosphate kinases (NDK's) contributing to the depicted pathway may overlap functionally with other similar pathways. The AtNDK-2 participating in the modification of pyrimidine and purine nucleotides [PMID 12506203] [PMID 15465053] has been identified and characterized in Arabidopsis thaliana, however, the full biochemical scope in terms of suitable substrates and involvement in other biosyntheses still awaits further research. It has already been shown that NDK's influence phytochrome mediated growth and developmental processes [PMID 15561724], interact with mitogen-activated protein kinases (MAPKs) to mitigate environmental stress caused by reactive oxygen species (ROS) [PMID 12506203] and are involved in auxin-regulated processes [PMID 15927941]. The bi-functional dihydrofolat reductase (DHFR)/thymidylate synthase (TS) involved in the interconversion of dUMP and dTMP pyrimidines has been identified in Arabidopsis however its biochemically characterization remains to be carried out [PMID 8374616]. One of the enzymes committed to catalyze the first steps in this pathway, the interconversion of pyrimidines such as UDP and CDP to their deoxygenated form, i.e. ribonucleotide reductase (RNR - EC 1.17.4.1) has been found to form a heterodimer consisting of two R1 (large subunit) and two R2 (small subunit) components. The large subunit of RNR is encoded by a single gene in Arabidopsis [PMID 7821432] whereas the small subunit of RNR is encoded by a small gene family of three genes [PMID 16399800]. Both subunits have been isolated and characterized [PMID 17346262] and their molecular function to express ribonucleotide reductase activity demonstrated as a protein complex [PMID 10542051].
